Target: Or4d1
Organism: Mus musculus (translated from human by orthology)
Identifier: Q5SW48

Regulation collected from pathway and interaction resources:
1. Foxp3 (Forkhead box protein P3) regulates transcription of Or4d1 [HTRIdb; PMID 20554955]